# Phytohormone action > auxin > transport > polar auxin transport

Organism: Arabidopsis thaliana
Source: MapMan bin assignment (PLAZA 5.0)

Phytohormone action > auxin > transport > polar auxin transport > auxin transporter (PIN) (8):
EIR1, PIN1, PIN3, PIN4, PIN5, PIN6, PIN7, PIN8

Phytohormone action > auxin > transport > polar auxin transport > regulatory kinase (PINOID) (2):
PID PID2

Phytohormone action > auxin > transport > polar auxin transport > regulatory protein (BIG) (1):
BIG

Identifier: 11.2.4.1
Parent bin: Phytohormone action > auxin > transport
Child terms with annotated genes: Phytohormone action > auxin > transport > polar auxin transport > auxin transporter (PIN) (8); Phytohormone action > auxin > transport > polar auxin transport > regulatory kinase (PINOID) (2); Phytohormone action > auxin > transport > polar auxin transport > regulatory protein (BIG) (1)
